L-methionine biosynthesis via salvage pathway in Algoriphagus lacus

Class: Amino-acid biosynthesis. Proteins placed by automatic annotation (unreviewed entries).

Other members. Genes: D0X99_08035 (A0A418PT89)
